Pyrimidine degradation in Phreatobacter cathodiphilus S-12

Genome GCF_003008515.1 (Alphaproteobacteria); 7 of 7 orthologous groups present.

- SsuD, Pyrimidine monooxygenase RutA (COG2141; EC 1.14.99.46): C6569_RS02260 (WP_106747312.1, 335 aa), C6569_RS04270 (WP_106747668.1, 332 aa)
  (1) uracil + FMNH2 + NADH + O2 = (Z)-3-ureidoacrylate + FMN + NAD(+) + H2O + H(+). (2) thymine + FMNH2 + NADH + O2 = (Z)-2-methylureidoacrylate + FMN + NAD(+) + H2O + H(+)
- PncA, Ureidoacrylate amidohydrolase (COG1335; EC 3.5.1.110): C6569_RS03235 (WP_106747486.1, 225 aa), C6569_RS04730 (WP_106747753.1, 198 aa), C6569_RS14465 (WP_245898111.1, 202 aa), C6569_RS15415 (WP_106749671.1, 245 aa), C6569_RS16130 (WP_106749800.1, 535 aa), C6569_RS17565 (WP_106750096.1, 221 aa), C6569_RS19685 (WP_106750462.1, 222 aa)
  (1) (Z)-3-ureidoacrylate + H2O + H(+) = (Z)-3-aminoacrylate + NH4(+) + CO2. (2) (Z)-2-methylureidoacrylate + H2O + H(+) = (Z)-2-methylaminoacrylate + NH4(+) + CO2
- RidA, Enamine deaminase RidA (COG0251; EC 3.5.99.10): C6569_RS02070 (WP_106747277.1, 148 aa), C6569_RS02075 (WP_106747278.1, 153 aa), C6569_RS07390 (WP_106748241.1, 152 aa), C6569_RS11455 (WP_106748972.1, 131 aa), C6569_RS14175 (WP_106749467.1, 129 aa), C6569_RS20745 (WP_106750645.1, 116 aa), C6569_RS20995 (WP_106750690.1, 136 aa)
  (1) 2-iminobutanoate + H2O = 2-oxobutanoate + NH4(+). (2) 2-iminopropanoate + H2O = pyruvate + NH4(+)
- NfnB, Malonic semialdehyde reductase (COG0778; EC 1.1.1.298): C6569_RS04595 (WP_106747729.1, 226 aa), C6569_RS05625 (WP_106747923.1, 190 aa), C6569_RS14310 (WP_245898106.1, 229 aa)
  3-hydroxypropanoate + NADP(+) = 3-oxopropanoate + NADPH + H(+)
- YdfG, 3-hydroxy acid dehydrogenase (COG4221; 1.1.1.298;EC 1.1.1.381): C6569_RS05690 (WP_106747935.1, 248 aa), C6569_RS07845 (WP_106748324.1, 244 aa), C6569_RS16890 (WP_106749970.1, 238 aa)
  3-hydroxypropanoate + NADP(+) = 3-oxopropanoate + NADPH + H(+); L-allo-threonine + NADP(+) = aminoacetone + CO2 + NADPH
- RutF, NADH-flavin reductase (COG1853; EC 1.5.1.42): C6569_RS05630 (WP_106747924.1, 209 aa), C6569_RS10190 (WP_245898295.1, 163 aa), C6569_RS21375 (WP_106750759.1, 213 aa)
  FMNH2 + NAD(+) = FMN + NADH + 2 H(+)
- UraA, Xanthine/uracil permease (COG2233): C6569_RS04600 (WP_106747730.1, 437 aa)
